NAD(+) biosynthesis in Erwinia billingiae Eb661

Class: Cofactor biosynthesis. Proteins placed by automatic annotation (unreviewed entries).

Sub-pathway: iminoaspartate from L-aspartate (oxidase route)
Step 1 of 1: L-aspartate oxidase (EC 1.4.3.16). Genes: EbC_34200 (D8MVU4)
  L-aspartate + O2 = iminosuccinate + H2O2 [RHEA:25876]

Sub-pathway: nicotinate D-ribonucleotide from nicotinate
Step 1 of 1: nicotinate phosphoribosyltransferase (EC 6.3.4.21). Genes: pncB (EbC_15230, D8MQE7)
  5-phospho-alpha-D-ribose 1-diphosphate + nicotinate + ATP + H2O = nicotinate beta-D-ribonucleotide + ADP + phosphate + diphosphate [RHEA:36163]

Sub-pathway: deamido-NAD(+) from nicotinate D-ribonucleotide
Step 1 of 1: nicotinate-nucleotide adenylyltransferase (EC 2.7.7.18). Genes: nadD (EbC_12510, D8MPM5)
  nicotinate beta-D-ribonucleotide + ATP + H(+) = deamido-NAD(+) + diphosphate [RHEA:22860]

Sub-pathway: NAD(+) from deamido-NAD(+) (ammonia route)
Step 1 of 1: NAD(+) synthase (EC 6.3.1.5). Genes: nadE (EbC_18660, D8MRE0)
  deamido-NAD(+) + NH4(+) + ATP = AMP + diphosphate + NAD(+) + H(+) [RHEA:21188]

Sub-pathway: quinolinate from iminoaspartate
Step 1 of 1: quinolinate synthase (EC 2.5.1.72). Genes: nadA (EbC_13150, D8MPT9)
  iminosuccinate + dihydroxyacetone phosphate = quinolinate + phosphate + 2 H2O + H(+) [RHEA:25888]

Not placed at a step:
Other members. Genes: nadC (EbC_07390, D8MN63)
